N-acetylneuraminate degradation in Shewanella psychrophila

Class: Amino-sugar metabolism. Proteins placed by automatic annotation (unreviewed entries).

Sub-pathway: D-fructose 6-phosphate from N-acetylneuraminate
Step 5 of 5: glucosamine-6-phosphate deaminase (EC 3.5.99.6). Genes: nagB (Sps_04911, A0A1S6HWW7)
  alpha-D-glucosamine 6-phosphate + H2O = beta-D-fructose 6-phosphate + NH4(+) [RHEA:12172]
